Streptomycin biosynthesis - Cupriavidus oxalaticus
KEGG pathway cox00521
Organism: Cupriavidus oxalaticus (Prokaryotes > Bacteria > Betaproteobacteria > Cupriavidus)
Genes are placed on KEGG's reference pathway by orthology. The organism may not use every step.
Class: Metabolism > Biosynthesis of other secondary metabolites

dTDP-L-Rha biosynthesis, Glc-1P => dTDP-L-Rha (module M00793, complete in this genome):
1) D-Glucose 1-phosphate => dTDP-glucose. dTTP + D-Glucose 1-phosphate <=> Diphosphate + dTDP-glucose (R02328, EC 2.7.7.24). Catalysed by glucose-1-phosphate thymidylyltransferase: rfbA (E0W60_00105), rfbA (E0W60_23655).
2) dTDP-glucose => dTDP-4-oxo-6-deoxy-D-glucose. dTDP-glucose <=> dTDP-4-oxo-6-deoxy-D-glucose + H2O (R06513, EC 4.2.1.46). Catalysed by dTDP-glucose 4,6-dehydratase: rfbB (E0W60_00095), rfbB (E0W60_23665).
3) dTDP-4-oxo-6-deoxy-D-glucose <=> dTDP-4-dehydro-beta-L-rhamnose (R06514, EC 5.1.3.13). Catalysed by dTDP-4-dehydrorhamnose 3,5-epimerase: rfbC (E0W60_00110), rfbC (E0W60_23650).
4) dTDP-4-dehydro-beta-L-rhamnose => dTDP-L-rhamnose. dTDP-L-rhamnose + NADP+ <=> dTDP-4-dehydro-beta-L-rhamnose + NADPH + H+ (R02777, EC 1.1.1.133). Catalysed by dTDP-4-dehydrorhamnose reductase: rfbD (E0W60_00100), rfbD (E0W60_23660).

Further reactions:
  D-Glucose 1-phosphate <=> D-Glucose 6-phosphate (R08639, EC 5.4.2.2). Catalysed by phosphomannomutase / phosphoglucomutase: E0W60_23580.
  1D-myo-Inositol 3-phosphate => myo-Inositol. 1D-myo-Inositol 3-phosphate + H2O <=> myo-Inositol + Orthophosphate (R01187, EC 3.1.3.25). Catalysed by myo-inositol-1(or 4)-monophosphatase: E0W60_16315.
  D-Glucose => D-Glucose 6-phosphate. ATP + D-Glucose <=> ADP + D-Glucose 6-phosphate (R00299, EC 2.7.1.2). Catalysed by glucokinase: glk (E0W60_05965).

Modules complete in this genome:
  dTDP-L-Rha biosynthesis, Glc-1P => dTDP-L-Rha (M00793)
